Type X secretion system in Cellulosimicrobium cellulans PSBB019

Genome GCF_002162335.1 (Actinomycetota); 1 of 6 orthologous groups present.

- ChiX, Type X secretion system peptidoglycan hydrolase component ChiX (COG6078): CBR64_RS08570 (WP_087470558.1, 282 aa)
Not found in this genome: ChiW (COG6077), ChiY (COG6079), ChiZ (COG6080), LydA (COG6081), ZliS (COG3926)
